Threonine biosynthesis in Gulosibacter molinativorax ON4

Genome GCF_003010915.2 (Actinomycetota); 3 of 3 orthologous groups present.

- ThrB, Homoserine kinase (COG0083; EC 2.7.1.39): GMOLON4_RS05640 (WP_026935589.1, 317 aa)
- SrkA, Homoserine kinase (COG2334; EC 2.7.1.39): GMOLON4_RS12605 (WP_026936550.1, 353 aa)
- ThrC, Threonine synthase (COG0498; EC 4.2.3.1): GMOLON4_RS08140 (WP_035733131.1, 487 aa)
